L-phenylalanine degradation in Novosphingobium marinum

Class: Amino-acid degradation. Proteins placed by automatic annotation (unreviewed entries).

Sub-pathway: acetoacetate and fumarate from L-phenylalanine
Step 1 of 6: phenylalanine 4-monooxygenase (EC 1.14.16.1). Genes: FHS75_001124 (A0A7Z0BUY7)
  (6R)-L-erythro-5,6,7,8-tetrahydrobiopterin + L-phenylalanine + O2 = (4aS,6R)-4a-hydroxy-L-erythro-5,6,7,8-tetrahydrobiopterin + L-tyrosine [RHEA:20273]
